# Cell cycle organisation > organelle division > plastid division > FtsZ ring placement > assembly regulator (PARC6)

Organism: Lupinus albus
Source: MapMan bin assignment (PLAZA 5.0)

Genes assigned to this bin (3):
- Lalb_Chr14g0370231
- Lalb_Chr22g0353981
- Lalb_Chr24g0398561

Identifier: 13.6.1.2.6
Parent bin: Cell cycle organisation > organelle division > plastid division > FtsZ ring placement
